Organism: Physcomitrium patens
Source: MapMan bin assignment (MapMan store resource 542)

Genes assigned to this bin (1):
- pp3c9_3800v3.1

MapMan bin: Cell division > cytokinesis > phragmoplast disassembly > Katanin ATP-dependent microtubule severing complex > catalytic component KTN1
Identifier: 13.4.4.2.1
Parent bin: Cell division > cytokinesis > phragmoplast disassembly > Katanin ATP-dependent microtubule severing complex
